MapMan bin: Cell wall organisation > cell wall proteins > hydroxyproline-rich glycoprotein activities > arabinogalactan-protein activities > arabinogalactan protein glycosylation > hydroxyproline-O-galactosyltransferase (HPGT)
Species: Ceratophyllum demersum
Database: MapMan bin assignment (PLAZA 5.0)
Identifier: 21.4.1.1.5.2
Parent bin: Cell wall organisation > cell wall proteins > hydroxyproline-rich glycoprotein activities > arabinogalactan-protein activities > arabinogalactan protein glycosylation

Genes assigned to this bin (1):
- CDE10G0740
